Organism: Rodentibacter trehalosifermentans. Proteins placed by automatic annotation (unreviewed entries).

Sub-pathway: (S)-malate from fumarate
Step 1 of 1: fumarate hydratase (EC 4.2.1.2). Genes: fumC (BKK52_03560, A0A1V3J3U5)
  (S)-malate = fumarate + H2O [RHEA:12460]

Sub-pathway: isocitrate from oxaloacetate
Step 1 of 2: citrate synthase (unknown stereospecificity) (EC 2.3.3.16); citrate (Si)-synthase (EC 2.3.3.1). Genes: BKK52_03530 (A0A1V3J3A5)
  oxaloacetate + acetyl-CoA + H2O = citrate + CoA + H(+) [RHEA:16845]
Step 2 of 2: aconitate hydratase (EC 4.2.1.3); 2-methylisocitrate dehydratase (EC 4.2.1.99). Genes: BKK52_03535 (A0A1V3J3P5)
  citrate = D-threo-isocitrate [RHEA:10336]
  (2S,3R)-3-hydroxybutane-1,2,3-tricarboxylate = 2-methyl-cis-aconitate + H2O [RHEA:17941]

Sub-pathway: succinate from succinyl-CoA (ligase route)
Step 1 of 1: succinate--CoA ligase (ADP-forming) (EC 6.2.1.5); succinate--CoA ligase (GDP-forming) (EC 6.2.1.4). Genes: sucD (BKK52_11085, A0A1V3IWJ5), sucC (BKK52_11080, A0A1V3IWL6)
  succinate + ATP + CoA = succinyl-CoA + ADP + phosphate [RHEA:17661]
  GTP + succinate + CoA = succinyl-CoA + GDP + phosphate [RHEA:22120]

Pathway: tricarboxylic acid cycle (carbohydrate metabolism) in Rodentibacter trehalosifermentans.
